Organism: Lotus japonicus
Source: MapMan bin assignment (MapMan store resource 543)

Genes assigned to this bin (1):
- lotjagi2g1v0158600

MapMan bin: Protein biosynthesis > organelle machinery > mitochondrial ribosome biogenesis > small ribosomal subunit proteome > component uS11m
Identifier: 17.6.1.3.10
Parent bin: Protein biosynthesis > organelle machinery > mitochondrial ribosome biogenesis > small ribosomal subunit proteome
